Cell cycle organisation > mitosis and meiosis > chromatin condensation > condensin II complex > component CAP-G2
Erigeron canadensis, MapMan bin assignment (PLAZA 5.0)

Identifier: 13.3.1.3.2
Parent bin: Cell cycle organisation > mitosis and meiosis > chromatin condensation > condensin II complex

Genes assigned to this bin (1):
- ECA232G2303
